Protein processing in endoplasmic reticulum - Photobacterium gaetbulicola
KEGG pathway pgb04141
Organism: Photobacterium gaetbulicola (Prokaryotes > Bacteria > other Gammaproteobacteria > Photobacterium)
Derived from the reference map by orthology, which does not show that the pathway is active here.
Class: Genetic Information Processing > Folding, sorting and degradation

## Genes
- H744_2c1228: heat shock protein 90 [K04079]
- H744_1c0931: hypothetical protein [K13993]
- H744_1c1037: putative heat shock protein Hsp20 [K13993]
